Drought escape (DE) via ABA-dependent pathway

Organism: Aegilops umbellulata
Source: Plant Reactome R-AUM-9928995

Inferred computationally, by protein orthology, from the curated rice pathway; names of forms and residue numbers follow that pathway's proteins.

Parent pathway: Mild drought

Steps (the source gives no order; links and order are inferred where one step's product is used by another):

(1) Expression of bZIP23 (ABA-dependent)
Outputs: AeUmb.TA1851.r1.4UG0008570
Location: nucleoplasm
Followed by: step 2

(2) Expression of TOC1 (ABA-dependent)
Outputs: AeUmb.TA1851.r1.4UG0019610
Location: nucleoplasm
Activated by: AeUmb.TA1851.r1.4UG0008570
Followed by: step 4

(3) Expression of Ehd2 (ABA-dependent)
Outputs: AeUmb.TA1851.r1.6UG0017000
Location: nucleoplasm
Followed by: step 4

(4) Expression of florigens (ABA-dependent)
Outputs: AeUmb.TA1851.r1.7UG0036030
Location: nucleoplasm
Activated by: AeUmb.TA1851.r1.6UG0017000 | AeUmb.TA1851.r1.4UG0019610

(5) Expression of PhyB (ABA-dependent)
Outputs: AeUmb.TA1851.r1.4UG0030010
Location: nucleoplasm
Inhibited by: ABA
Where:
  ABA = (+)-abscisate

Genes (5): AeUmb.TA1851.r1.4UG0008570, AeUmb.TA1851.r1.4UG0019610, AeUmb.TA1851.r1.4UG0030010, AeUmb.TA1851.r1.6UG0017000, AeUmb.TA1851.r1.7UG0036030